# Lipid metabolism > fatty acid biosynthesis > mitochondrial fatty acid synthase (mtFAS) system > malonyl-CoA synthetase (mtMCS)

Organism: Populus trichocarpa
Source: MapMan bin assignment (PLAZA 5.0)

Genes assigned to this bin (1):
- LOC18094769 (probable CoA ligase CCL8)

Identifier: 5.1.5.3
Parent bin: Lipid metabolism > fatty acid biosynthesis > mitochondrial fatty acid synthase (mtFAS) system
